NAD(+) biosynthesis in Corynebacterium efficiens YS-314

Class: Cofactor biosynthesis. Proteins placed by automatic annotation (unreviewed entries).

Sub-pathway: nicotinate D-ribonucleotide from nicotinate
Step 1 of 1: nicotinate phosphoribosyltransferase (EC 6.3.4.21). Genes: Q8FMT7
  5-phospho-alpha-D-ribose 1-diphosphate + nicotinate + ATP + H2O = nicotinate beta-D-ribonucleotide + ADP + phosphate + diphosphate [RHEA:36163]

Sub-pathway: quinolinate from iminoaspartate
Step 1 of 1: quinolinate synthase (EC 2.5.1.72). Genes: nadA (Q8FQK3)
  iminosuccinate + dihydroxyacetone phosphate = quinolinate + phosphate + 2 H2O + H(+) [RHEA:25888]

Sub-pathway: nicotinate D-ribonucleotide from quinolinate
Step 1 of 1: nicotinate-nucleotide diphosphorylase (carboxylating) (EC 2.4.2.19). Genes: Q8FQK4
  nicotinate beta-D-ribonucleotide + CO2 + diphosphate = quinolinate + 5-phospho-alpha-D-ribose 1-diphosphate + 2 H(+) [RHEA:12733]
